Organism: Pneumocystis carinii B80. Proteins placed by automatic annotation (unreviewed entries).

Sub-pathway: N(1)-(5-phospho-D-ribosyl)glycinamide from 5-phospho-alpha-D-ribose 1-diphosphate
Step 1 of 2: amidophosphoribosyltransferase (EC 2.4.2.14). Genes: T552_02416 (A0A0W4ZGC6)
  5-phospho-beta-D-ribosylamine + L-glutamate + diphosphate = 5-phospho-alpha-D-ribose 1-diphosphate + L-glutamine + H2O [RHEA:14905]

Sub-pathway: N(2)-formyl-N(1)-(5-phospho-D-ribosyl)glycinamide from N(1)-(5-phospho-D-ribosyl)glycinamide (10-formyl THF route)
Step 1 of 1: phosphoribosylglycinamide formyltransferase 1 (EC 2.1.2.2). Genes: T552_02599 (A0A0W4ZFC6)
  N(1)-(5-phospho-beta-D-ribosyl)glycinamide + (6R)-10-formyltetrahydrofolate = N(2)-formyl-N(1)-(5-phospho-beta-D-ribosyl)glycinamide + (6S)-5,6,7,8-tetrahydrofolate + H(+) [RHEA:15053]

Sub-pathway: 5-amino-1-(5-phospho-D-ribosyl)imidazole from N(2)-formyl-N(1)-(5-phospho-D-ribosyl)glycinamide
Step 1 of 2: phosphoribosylformylglycinamidine synthase (EC 6.3.5.3). Genes: T552_01001 (A0A0W4ZN27)
  N(2)-formyl-N(1)-(5-phospho-beta-D-ribosyl)glycinamide + L-glutamine + ATP + H2O = 2-formamido-N(1)-(5-O-phospho-beta-D-ribosyl)acetamidine + L-glutamate + ADP + phosphate + H(+) [RHEA:17129]
Step 2 of 2: phosphoribosylformylglycinamidine cyclo-ligase (EC 6.3.3.1); phosphoribosylamine--glycine ligase (EC 6.3.4.13). Genes: T552_02984 (A0A0W4ZCL5)
  2-formamido-N(1)-(5-O-phospho-beta-D-ribosyl)acetamidine + ATP = 5-amino-1-(5-phospho-beta-D-ribosyl)imidazole + ADP + phosphate + H(+) [RHEA:23032]
  5-phospho-beta-D-ribosylamine + glycine + ATP = N(1)-(5-phospho-beta-D-ribosyl)glycinamide + ADP + phosphate + H(+) [RHEA:17453]

Sub-pathway: 5-amino-1-(5-phospho-D-ribosyl)imidazole-4-carboxylate from 5-amino-1-(5-phospho-D-ribosyl)imidazole (carboxylase route)
Step 1 of 1: phosphoribosylaminoimidazole carboxylase (EC 4.1.1.21). Genes: T552_00362 (A0A0W4ZQJ7)
  5-amino-1-(5-phospho-D-ribosyl)imidazole-4-carboxylate + H(+) = 5-amino-1-(5-phospho-beta-D-ribosyl)imidazole + CO2 [RHEA:10792]

Sub-pathway: 5-amino-1-(5-phospho-D-ribosyl)imidazole-4-carboxamide from 5-amino-1-(5-phospho-D-ribosyl)imidazole-4-carboxylate
Step 2 of 2: adenylosuccinate lyase (EC 4.3.2.2). Genes: T552_03363 (A0A0W4ZBH6)
  N(6)-(1,2-dicarboxyethyl)-AMP = fumarate + AMP [RHEA:16853]
  (2S)-2-[5-amino-1-(5-phospho-beta-D-ribosyl)imidazole-4-carboxamido]succinate = 5-amino-1-(5-phospho-beta-D-ribosyl)imidazole-4-carboxamide + fumarate [RHEA:23920]

Not placed at a step:
Other members. Genes: T552_02851 (A0A0W4ZDC1), T552_01594 (A0A0W4ZKQ8)

Pathway: IMP biosynthesis via de novo pathway (purine metabolism) in Pneumocystis carinii B80.
